L-isoleucine degradation I in Penicillium carneum
Subsystem of Pcarneum (Penicillium-GEMs), a genome-scale metabolic model of Penicillium carneum. It holds 5 reactions and 10 genes.
The model file names no subsystems; reactions are grouped by the subsystem or pathway that their identifiers have in BiGG, VMH, KEGG or MetaCyc, so a group may be only a fragment of its pathway.

- (2S,3S)-3-hydroxy-2-methylbutanoyl-CoA <-> H2O + (E)-2-methylcrotonoyl-CoA in the CCO-CYTOSOL. Tiglyl-CoA hydratase, encoded by PcarLCP05634S0137-4g03510.
- 2-methylbutanoyl-CoA + an oxidized electron-transfer flavoprotein + H+ <-> a reduced electron-transfer flavoprotein + (E)-2-methylcrotonoyl-CoA in the CCO-CYTOSOL. no name ENZRXN-13085, encoded by PcarLCP05634S0547-3g08136.
- (2S,3S)-3-hydroxy-2-methylbutanoyl-CoA + NAD+ <-> H+ + 2-methylacetoacetyl-CoA + NADH in the CCO-CYTOSOL. no name ENZRXN-12238, encoded by PcarLCP05634S0043-2g01435 or PcarLCP05634S0119-3g03188.
- CoA + 2-methylacetoacetyl-CoA <-> acetyl-CoA + propanoyl-CoA in the CCO-CYTOSOL. no name ENZRXN-12259, encoded by PcarLCP05634S0033-8g01143 or PcarLCP05634S0116-2g03128.
- CoA + (S)-3-methyl-2-oxopentanoate + NAD+ <-> NADH + 2-methylbutanoyl-CoA + CO2 in the CCO-CYTOSOL. (S)-3-methyl-2-oxopentanoate dehydrogenase (acylating), encoded by (PcarLCP05634S0342-3g06267) and (PcarLCP05634S1047-1g10728) and (PcarLCP05634S0023-6g00857) and (PcarLCP05634S0555-1g08202).